Organism: Thermosporothrix hazakensis. Proteins placed by automatic annotation (unreviewed entries).

Sub-pathway: L-homoserine from L-aspartate
Step 1 of 3: aspartate kinase (EC 2.7.2.4). Genes: EI42_00834 (A0A326UF43)
  L-aspartate + ATP = 4-phospho-L-aspartate + ADP [RHEA:23776]
Step 3 of 3: homoserine dehydrogenase (EC 1.1.1.3). Genes: EI42_00536 (A0A326UCM1), EI42_00189 (A0A326UP35)
  L-homoserine + NADP(+) = L-aspartate 4-semialdehyde + NADPH + H(+) [RHEA:15761]

Sub-pathway: L-methionine from L-homocysteine (MetE route)
Step 1 of 1: 5-methyltetrahydropteroyltriglutamate--homocysteine S-methyltransferase (EC 2.1.1.14). Genes: metE (EI42_01043, A0A326UER9)
  5-methyltetrahydropteroyltri-L-glutamate + L-homocysteine = tetrahydropteroyltri-L-glutamate + L-methionine [RHEA:21196]

Sub-pathway: L-methionine from L-homocysteine (MetH route)
Step 1 of 1: methionine synthase (EC 2.1.1.13). Genes: EI42_00545 (A0A326UES8)
  (6S)-5-methyl-5,6,7,8-tetrahydrofolate + L-homocysteine = (6S)-5,6,7,8-tetrahydrofolate + L-methionine [RHEA:11172]

Sub-pathway: O-acetyl-L-homoserine from L-homoserine
Step 1 of 1: homoserine O-acetyltransferase (EC 2.3.1.31). Genes: metXA (EI42_00832, A0A326UDH1)
  L-homoserine + acetyl-CoA = O-acetyl-L-homoserine + CoA [RHEA:13701]

Pathway: L-methionine biosynthesis via de novo pathway (amino-acid biosynthesis) in Thermosporothrix hazakensis.
